Porphyrin and chlorophyll metabolism in Enterocloster aldenensis
Subsystem of 358742.4 (emmamglass/ProbioticsAndWomensHealth), a genome-scale metabolic model of Enterocloster aldenensis. It holds 43 reactions and 53 genes.
The model file names no subsystems; reactions are grouped by the subsystem or pathway that their identifiers have in BiGG, VMH, KEGG or MetaCyc, so a group may be only a fragment of its pathway.
Identifiers like cbol:CGC65_12830 are KEGG genes, often of other species, which seem to stand in for this genome's matching genes.

reaction | equation | compartment | EC | gene rule | PMID
precorrin-6Y:NADP+ oxidoreductase | Precorrin 6B + NADP <-> Precorrin 6A + NADPH + H+ | cytosol | 1.3.1.54 | cbol:CGC65_12830 | -
Precorrin 5 <=> Precorrin 6X | Precorrin 5 + H2O + S-Adenosyl-L-methionine <-> S-Adenosyl-homocysteine + Acetate + 2 H+ + Precorrin 6A | cytosol | 2.1.1.152 | mbry:B1812_16085 | -
S-Adenosyl-L-methionine:precorrin-4 C20-methyltransferase | Precorrin 2 + S-Adenosyl-L-methionine <-> Precorrin 3A + S-Adenosyl-homocysteine + H+ | cytosol | 2.1.1.130 | lacy:A4V08_28835 | -
S-adenosyl-L-methionine:cobalt-factor-II C20-methyltransferase | Cobalt-precorrin 2 + S-Adenosyl-L-methionine <-> Cobalt-factor III + S-Adenosyl-homocysteine + H+ | cytosol | 2.1.1.151 | lacy:A4V08_28835 | -
S-Adenosyl-L-Methionine:Cobalt-Precorrin-5B (C1)-Methyltransferase | Cobalt-precorrin 5B + S-Adenosyl-L-methionine <-> S-Adenosyl-homocysteine + H+ + Cobalt-precorrin 6 | cytosol | 2.1.1.195 | fpa:FPR_29210 or fpr:FP2_02770 or lacy:A4V08_33950 or pth:PTH_0951 | -
S-Adenosyl-L-Methionine:1-Precorrin-6Y C5,15-Methyltransferase (C-12-Decarboxylating) | Precorrin 6B + 2 S-Adenosyl-L-methionine <-> Precorrin 8 + CO2 + 2 S-Adenosyl-homocysteine + 2 H+ | cytosol | 2.1.1.132 | lacy:A4V08_33965 | -
S-adenosyl-L-methionine:precorrin-4 C11 methyltransferase | Precorrin 4 + S-Adenosyl-L-methionine <-> Precorrin 5 + S-Adenosyl-homocysteine + H+ | cytosol | 2.1.1.133 | cbol:CGC65_12825 | -
Precorrin-4 C11-Methyltransferase | Cobalt-precorrin 4 + S-Adenosyl-L-methionine <-> Cobalt-precorrin 5 + S-Adenosyl-homocysteine | cytosol | 2.1.1.133 | cbol:CGC65_12825 | -
S-Adenosyl-L-methionine:precorrin-3B C17-methyltransferase | Precorrin 3B + S-Adenosyl-L-methionine <-> Precorrin 4 + S-Adenosyl-homocysteine + 2 H+ | cytosol | 2.1.1.131 | fgo:C4N16_00305 | -
precorrin-3B C17-methyltransferase | Cobalt-precorrin 3 + S-Adenosyl-L-methionine <-> Cobalt-precorrin 4 + S-Adenosyl-homocysteine + H+ | cytosol | 2.1.1.131 | fgo:C4N16_00305 | -
Uroporphyrinogen Methyltransferase | 2 S-Adenosyl-L-methionine + UroporphyrinogenIII <-> 2 S-Adenosyl-homocysteine + H+ + Precorrin 2 | cytosol | 2.1.1.107 | cbol:CGC65_15445 | -
S-Adenosyl-L-methionine:uroporphyrin-III C-methyltransferase | NAD + Precorrin 2 <-> NADH + 2 H+ + Sirohydrochlorin | cytosol | 1.3.1.76 | cbol:CGC65_15455 | -
Sirohydrochlorin Ferrochelatase | Sirohydrochlorin + Fe2+ <-> Siroheme + 2 H+ | cytosol | 4.99.1.4 | cbol:CGC65_15455 | -
Anaerobic Cobalt Chelatase | Co2+ + Sirohydrochlorin <-> 2 H+ + Cobalt-precorrin 2 | cytosol | 4.99.1.3 | kal:KALB_1452 or rho:RHOM_08995 or cbol:CGC65_10005 or lgo:JCM16774_2166 | -
Cobalt-Precorrin5A Hydrolase | H2O + Cobalt-precorrin 5 <-> H+ + Acetaldehyde + Cobalt-precorrin 5B | cytosol | 3.7.1.12 | lacy:A4V08_33945 | -
Precorrin 8X 11,12-methylmutase | Precorrin 8 + 3 H+ <-> Hydrogenobyrinate | cytosol | 5.4.1.2, 5.4.99.61 | lacy:A4V08_34010 or glp:Glo7428_4217 | -
rxn06887 | 2 H2O + 2 ATP + 2 L-Glutamine + Hydrogenobyrinate <-> 2 ADP + 2 Phosphate + 2 L-Glutamate + 2 H+ + Hydrogenobyrinate diamide | cytosol | 6.3.5.9 | lacy:A4V08_33970 | -
adenosylcobyric acid synthase (glutamine-hydrolysing) | 4 H2O + 4 ATP + 4 L-Glutamine + Adenosyl cobyrinate diamide <-> Adenosylcobyric acid + 4 ADP + 4 Phosphate + 4 L-Glutamate + 4 H+ | cytosol | 6.3.5.10 | lacy:A4V08_34005 | -
Cobyrinate:L-Glutamine Amido-Ligase (Adp-Forming) | 2 H2O + 2 ATP + 2 L-Glutamine + Cobyrinate <-> 2 ADP + 2 Phosphate + 2 L-Glutamate + 2 H+ + Cob(II)yrinate diamide | cytosol | 6.3.5.11 | lacy:A4V08_33970 | -
Hydrogenobyrinic-Acid-A,C-Diamide:Cobalt Cobalt-Ligase (Adp-Forming) | Co2+ + Hydrogenobyrinate diamide + H2O + ATP <-> Cob(II)yrinate diamide + ADP + Phosphate + 5 H+ | cytosol | 6.6.1.2 | aja:AJAP_07400 or ruk:A4V00_03225 | -
Adenosylcobinamide-Phosphate Synthase | (R)-1-Aminopropan-2-yl phosphate + Adenosylcobyric acid + ATP <-> ADP + Phosphate + H+ + Adenosyl cobinamide phosphate | cytosol | 6.3.1.10 | cbol:CGC65_12865 | -
rxn04413 | GTP + Adenosyl cobinamide <-> GDP + Adenosyl cobinamide phosphate + H+ | cytosol | 2.7.1.156 | lacy:A4V08_33980 or lacy:A4V08_33990 or adg:Adeg_1704 | -
Adenosyl cobinamide phosphate guanyltransferase | GTP + Adenosyl cobinamide phosphate <-> Adenosylcobinamide-GDP + PPi | cytosol | 2.7.7.62 | lacy:A4V08_33980 or lacy:A4V08_33990 or adg:Adeg_1704 | -
Cobs | alpha-Ribazole + Adenosylcobinamide-GDP <-> H+ + GMP + Calomide | cytosol | 2.7.8.26 | lacy:A4V08_33985 | -
Atp:Cob(I)Alamin Co-Beta-Adenosyltransferase | Cbl + ATP <-> Calomide + Triphosphate | cytosol | 2.5.1.17 | cbol:CGC65_11025 or fpd:CTM68_02825 or cbol:CGC65_13310 | -
ATP:cobinamide Cobeta-adenosyltransferase | Cobinamide + ATP <-> Triphosphate + Adenosyl cobinamide | cytosol | 2.5.1.17 | cbol:CGC65_11025 or cbol:CGC65_13310 | -
ATP:cob(I)yrinic acid-a,c-diamide Cobeta-adenosyltransferase | Cob(I)yrinate diamide + ATP <-> Adenosyl cobyrinate diamide + Triphosphate | cytosol | 2.5.1.17 | cbol:CGC65_11025 or cbol:CGC65_13310 | -
Adenosyl cobinamide kinase | Adenosyl cobinamide + ATP <-> Adenosyl cobinamide phosphate + ADP + H+ | cytosol | 2.7.1.156 | lacy:A4V08_33980 or lacy:A4V08_33990 or adg:Adeg_1704 | -
adenosylcobyric acid:(R)-1-aminopropan-2-ol ligase (ADP-forming) | 1-Aminopropan-2-ol + ATP + Adenosylcobyric acid <-> ADP + Phosphate + H+ + Adenosyl cobinamide | cytosol | 6.3.1.10 | cbol:CGC65_12865 | -
precorrin-6A reductase | Cobalt-precorrin 6 + NADPH + 2 H+ <-> Cobalt-precorrin 6B + NADP | cytosol | 1.3.1.54 | cbol:CGC65_12830 | -
precorrin-8X methylmutase | Cobalt-precorrin 8 <-> Cobyrinate + H+ | cytosol | 5.4.1.2, 5.4.99.60 | lacy:A4V08_34010 or glp:Glo7428_4217 | -
RXN-10642 | UroporphyrinogenI + 4 H+ -> CoproporphyrinogenI + 4 CO2 | cytosol | 4.1.1.37 | aco:Amico_0456 or cbol:CGC65_20510 or sig:N596_08835 or dho:Dia5BBH33_12680 or cbol:CGC65_28905 or sip:N597_00725 | -
L-threonine-O-3-phosphate carboxy-lyase | L-Threonine phosphate + H+ -> CO2 + (R)-1-Aminopropan-2-yl phosphate | cytosol | 4.1.1.81 | lacy:A4V08_34000 | -
Ferroxidase, Iron Ii:Oxygen Oxidoreductase | O2 + 4 H+ + 4 Fe2+ <-> 4 fe3 + 2 H2O | cytosol | 1.16.3.1 | cbol:CGC65_22050 or bsol:FSW04_14200 | -
(4-[2-carboxyethyl]-3-[carboxymethyl]pyrrol-2-yl)methyltransferase (hydrolysing) | 4 Porphobilinogen + H2O -> Hydroxymethylbilane + 4 NH3 | cytosol | 2.5.1.61, 4.3.1.8 | cbol:CGC65_15450 | -
Hydroxymethylbilane hydro-lyase(cyclizing) | Hydroxymethylbilane <-> H2O + UroporphyrinogenIII | cytosol | 4.2.1.75 | cbol:CGC65_15445 | -
Uroporphyrinogen Iii Decarboxylase | UroporphyrinogenIII + 4 H+ -> CoproporphyrinogenIII + 4 CO2 | cytosol | 4.1.1.37 | aco:Amico_0456 or cbol:CGC65_20510 or sig:N596_08835 or dho:Dia5BBH33_12680 or cbol:CGC65_28905 or sip:N597_00725 | -
Coproporphyrinogen-Iii:S-Adenosyl-L-Methionine Oxidoreductase(Decarboxylating) | 2 S-Adenosyl-L-methionine + CoproporphyrinogenIII <-> ProtoporphyrinogenIX + 2 5'-Deoxyadenosine + 2 CO2 + 2 L-Methionine | cytosol | 1.3.98.3, 1.3.99.22 | csh:Closa_0877 or echi:FKX85_02825 or ise:JBKA6_0483 or csr:Cspa_c34350 or tjr:TherJR_1926 | -
protoporphyrinogen IX:menaquinone oxidoreductase | ProtoporphyrinogenIX + 3 mql7 <-> Protoporphyrin + 3 Menaquinol | cytosol | 1.3.5.3 | ciu:G4D55_02785 | -
Magnesium-protoporphyrin IX chelatase | Mg + Protoporphyrin + H2O + ATP <-> Mg-protoporphyrin IX + ADP + Phosphate + 3 H+ | cytosol | 6.6.1.1 | sta:STHERM_c13550 or mpi:Mpet_0638 | -
Atp-Dependent Ferredoxin:Protochlorophyllide-A 7,8-Oxidoreductase | Protochlorophyllide + H2O + ATP + H+ <-> Chlorophyllide + ADP + Phosphate | cytosol | 1.18.-.-, 1.3.7.7 | pvi:Cvib_0283 or clz:BIU88_11990 | -
CobT | Dimethylbenzimidazole + Nicotinate ribonucleotide <-> H+ + Niacin + alpha-Ribazole 5'-phosphate | cytosol | 2.4.2.21 | lacy:A4V08_33975 | -
alpha-ribazole 5-phosphate phosphatase | alpha-Ribazole 5'-phosphate + H2O -> alpha-Ribazole + Phosphate | cytosol | 3.1.3.73 | thep:DYI95_010310 | -

Genes: lacy:A4V08_33980, lacy:A4V08_33990, adg:Adeg_1704, lacy:A4V08_28835, sta:STHERM_c13550, mpi:Mpet_0638, cbol:CGC65_12865, cbol:CGC65_12830, fpa:FPR_29210, fpr:FP2_02770, lacy:A4V08_33950, pth:PTH_0951, lacy:A4V08_34010, glp:Glo7428_4217, thep:DYI95_010310, cbol:CGC65_15455, cbol:CGC65_11025, cbol:CGC65_13310, fpd:CTM68_02825, aja:AJAP_07400, ruk:A4V00_03225, aco:Amico_0456, cbol:CGC65_20510, sig:N596_08835, dho:Dia5BBH33_12680, cbol:CGC65_28905, sip:N597_00725, lacy:A4V08_33965, kal:KALB_1452, rho:RHOM_08995, cbol:CGC65_10005, lgo:JCM16774_2166, lacy:A4V08_34000, mbry:B1812_16085, lacy:A4V08_34005, csh:Closa_0877, echi:FKX85_02825, ise:JBKA6_0483, csr:Cspa_c34350, tjr:TherJR_1926, cbol:CGC65_22050, bsol:FSW04_14200, cbol:CGC65_12825, ciu:G4D55_02785, lacy:A4V08_33945, cbol:CGC65_15450, fgo:C4N16_00305, pvi:Cvib_0283, clz:BIU88_11990, cbol:CGC65_15445, lacy:A4V08_33975, lacy:A4V08_33985, lacy:A4V08_33970